# Nucleotide excision repair - Caldicellulosiruptor kronotskyensis
KEGG pathway ckn03420
Organism: Caldicellulosiruptor kronotskyensis (Prokaryotes > Bacteria > other Bacillota > Caldicellulosiruptor)
The steps and any description are KEGG's general ones. This genome's genes are matched to them by orthology.
Class: Genetic Information Processing > Replication and repair

[Genes]
* Calkro_1988: transcription-repair coupling factor [K03723; EC 5.6.2.4]
* Calkro_1273: excinuclease ABC, A subunit [K03701]
* Calkro_1272: excinuclease ABC, B subunit [K03702]
* Calkro_2267: excinuclease ABC, C subunit [K03703]
* Calkro_1416: UvrD/REP helicase [K03657; EC 5.6.2.4]
* Calkro_0018: LexA repressor [K03657; EC 5.6.2.4]
* Calkro_1269: DNA polymerase I [K02335; EC 2.7.7.7]
* Calkro_1107: DNA ligase, NAD-dependent [K01972; EC 6.5.1.2]
